EMBL GEMs Lactobacillus nagelii DSM 13675, a genome-scale metabolic model of Lactobacillus nagelii DSM 13675: subsystems with one or two reactions
The model file names no subsystems; reactions are grouped by the subsystem or pathway that their identifiers have in BiGG, VMH, KEGG or MetaCyc, so a group may be only a fragment of its pathway.

- (R)-Propane-1,2-diol → H2O + Propanal in the cytosol. R Propane 1 2 diol dehydratase, no gene assigned.
- H+ + NADH + Propanal ⇌ NAD+ + 1-Propanol in the cytosol. Alcohol dehydrogenase Propanal (EC 1.1.1.202), encoded by G6O73_RS04660.
Subsystem: 1 2 Propanediol Catabolism

- 2-Oxoglutarate + H+ + Isochorismate → 2-Succinyl-6-hydroxy-2,4-cyclohexadiene-1-carboxylate + CO2 + Pyruvate in the cytosol. 2 succinyl 6 hydroxy 2 4 cyclohexadiene 1 carboxylate synthase (EC 2.2.1.9, 2.5.1.64, 4.1.1.71), encoded by menD.
Subsystem: Ubiquinone and other terpenoid-quinone biosynthesis

- (R)-3-Hydroxyoctanoyl-[acyl-carrier protein] + CoA ⇌ Acyl carrier protein + (R)-Hydroxyoctanoyl-CoA in the cytosol. 3 Hydroxyacyl ACPCoA Transacylase, no gene assigned.
- 3-Oxooctanoyl-CoA + H+ + NADPH ⇌ NADP+ + (R)-Hydroxyoctanoyl-CoA in the cytosol. 3R  3 Hydroxyacyl CoANADP oxidoreductase (EC 1.1.1.36), no gene assigned.
Subsystem: PHAs Metabolism

- CoA + 3-Oxoadipyl-CoA → Acetyl-CoA + Succinyl-CoA in the cytosol. 3-oxoadipyl-CoA thiolase (EC 2.3.1.174), encoded by G6O73_RS11780.
Subsystem: Benzoate degradation

- 4-Aminobutanal + H2O + NADP+ → 4-Aminobutanoate + 2 H+ + NADPH in the cytosol. 4-Aminobutyraldehyde:NAD+ oxidoreductase (EC 1.2.1.3), no gene assigned.
Subsystem: Urea cycle and metabolism of amino groups

- 5-Carboxymethyl-2-hydroxymuconate → 5-Carboxy-2-oxohept-3-enedioate in the cytosol. 5 carboxymethyl 2 hydroxymuconate delta isomerase (EC 5.3.3.10), no gene assigned.
- H+ + 5-Carboxy-2-oxohept-3-enedioate → CO2 + 2-Hydroxyhepta-2-4-dienedioate in the cytosol. 5 carboxy 2 oxohept 3 enedioate decarboxylation, no gene assigned.
Subsystem: Tyrosine metabolism

- (S)-2-Acetolactate + H+ → CO2 + R Acetoin in the cytosol. Acetolactate decarboxylase (EC 4.1.1.5), encoded by WP_057885189.1.
Subsystem: Carbohydrate Metabolism

- O2 + 2 2-Methylbutanoyl-CoA → 2 H2O + 2 Trans-2-Methylbut-2-enoyl-CoA in the cytosol. Acyl CoA dehydrogenase  2 methylbutnoyl CoA (EC 1.3.99.2), no gene assigned.
Subsystem: Lipids

- Acetyl phosphate + H2O → Acetate + H+ + Phosphate in the cytosol. Acylphosphatase (2) (EC 3.6.1.7), encoded by G6O73_RS02620.
Subsystem: Pyruvate Met

- DAMP + DATP ⇌ 2 DADP in the cytosol. Adenylate kinase (d form), encoded by G6O73_RS08715.
Subsystem: Nucleotides

- 5-amino-1-(5-phospho-D-ribosyl)imidazole + ATP + CO2 + H2O → 5-amino-1-(5-phospho-D-ribosyl)imidazole-4-carboxylate + ADP + 2 H+ + Phosphate in the cytosol. Phosphoribosylaminoimidazole carboxylase  ATP dependent, encoded by WP_057886809.1 and purK.
Subsystem: Purine metabolism (De novo)

- D-Glyceraldehyde + H+ + NADPH → Glycerol + NADP+ in the cytosol. Alcohol dehydrogenase  glycerol  NADP (EC 1.1.1.72), encoded by G6O73_RS09445.
- ATP + Dihydroxyacetone → ADP + Dihydroxyacetone phosphate + H+ in the cytosol. Dihydroxyacetone kinase (EC 2.7.1.29), encoded by G6O73_RS06870 or dhaK.
Subsystem: Glycerolipid metabolism

- ATP [cytosol] + H2O [cytosol] + L-Arginine [extracellular space] → ADP [cytosol] + L-Arginine [cytosol] + H+ [cytosol] + Phosphate [cytosol]. L-arginine transport via ABC system (EC 3.6.3.21), encoded by G6O73_RS05910 and WP_057885534.1 and G6O73_RS02045.
- ATP [cytosol] + H2O [cytosol] + L-Lysine [extracellular space] → ADP [cytosol] + H+ [cytosol] + L-Lysine [cytosol] + Phosphate [cytosol]. L-lysine transport via ABC system (EC 3.6.3.21), encoded by G6O73_RS08945.
Subsystem: ATP-driven transport

- L-Arginine + H2O → Ornithine + Urea in the cytosol. Arginase (EC 3.5.3.1), no gene assigned.
Subsystem: Urea cycle/amino group metabolism

- Ornithine [cytosol] + L-Arginine [extracellular space] ⇌ L-Arginine [cytosol] + Ornithine [extracellular space]. Arginine/ornithine antiporter, encoded by arcD.
Subsystem: ARG transport

- Betaine aldehyde + H2O + NADP+ → Glycine betaine + 2 H+ + NADPH in the cytosol. Betaine-aldehyde dehydrogenase (EC 1.2.1.8), no gene assigned.
- H2O + Choline sulfate → Choline + H+ + Sulfate in the cytosol. CHOLINE-SULFATASE-RXN (EC 3.1.6.6), encoded by G6O73_RS01170.
Subsystem: Alternate Carbon and Nitrogen source, Amines and Polyamines Metabolism

- 2 H2O + Cellulose (n=6 repeating units) → 3 Cellobiose in the cytosol. Celluase, no gene assigned.
Subsystem: Cellulose Metabolism

- Choline + NAD+ → Betaine aldehyde + H+ + NADH in the cytosol. Choline dehydrogenase (EC 1.1.1.1), encoded by adhE.
Subsystem: Other Amino Acid Metabolism

- CoA + 2 H2O + 1,2-Dihydroxy-1,2-dihydrophenylacetyl-CoA → (3S)-3-Hydroxyadipyl-CoA + Acetyl-CoA + H+ + H2 in the cytosol. 1,2-Dihydroxy-1,2-dihydrophenylacetyl-CoA Hydratase/Isomerase/Ketothiolase complex, no gene assigned.
Subsystem: Phenylacetyl-CoA pathway

- GTP + 3 H2O → Formate + 2 H+ + Diphosphate + 2 5 Diamino 6 hydroxy 4 5 phosphoribosylamino pyrimidine in the cytosol. GTP cyclohydrolase II, encoded by G6O73_RS00260.
- H+ + H2O + 2 5 Diamino 6 hydroxy 4 5 phosphoribosylamino pyrimidine → 5-Amino-6-(5'-phosphoribosylamino)uracil + Ammonium in the cytosol. Diaminohydroxyphosphoribosylaminopyrimidine deaminase, encoded by ribD.
Subsystem: Riboflavin metabolism

- ATP + CoA + Octadecenoate (n-C18:1) → AMP + Octadecenoyl-CoA (n-C18:1CoA) + Diphosphate in the cytosol. Fatty acid  CoA ligase  octadecenoate, encoded by G6O73_RS11790.
Subsystem: Fatty acid activation

- ATP + 8 CoA + 6 FAD + 7 H2O + Hexadecenoate (n-C16:1) + 7 NAD+ → 8 Acetyl-CoA + AMP + 6 FADH2 + 7 H+ + 7 NADH + Diphosphate in the cytosol. FAO11, no gene assigned.
- 3 H+ + Malonyl-CoA + 2 NADPH + Octadecanoate (n-C18:0) → CO2 + CoA + H2O + 2 NADP+ + Arachidic acid in the cytosol. FAS200, no gene assigned.
Subsystem: Fatty Acid Metabolism

- Dodecanoyl-ACP (n-C12:0ACP) + 2 H+ + Malonyl-[acyl-carrier protein] + NADPH → Acyl carrier protein + CO2 + H2O + NADP+ + Cis-tetradec-7-enoyl-[acyl-carrier protein] (n-C14:1) in the cytosol. Fatty acid biosynthesis (n-C14:1), no gene assigned.
- 3 H+ + Malonyl-[acyl-carrier protein] + 2 NADPH + Octadecanoyl-ACP (n-C18:0ACP) → Acyl carrier protein + CO2 + H2O + 2 NADP+ + Eicosanoyl-ACP (n-C20:0) in the cytosol. Fatty acid biosynthesis (n-C20:0), no gene assigned.
Subsystem: Fatty acid synthesis

- Methanesulfonate + O2 + Flavin mononucleotide reduced → Formaldehyde + FMN + H+ + H2O + Sulfite in the cytosol. FmnRD dependent monooxygenase  methanesulfonate, no gene assigned.
- 4 H+ + 3 NADPH + Sulfite → 3 H2O + Hydrogen sulfide + 3 NADP+ in the cytosol. Sulfite reductase  NADPH2 (EC 1.8.1.2), no gene assigned.
Subsystem: Phosphate and sulfur

- Glycine + H+ + Lipoylprotein → CO2 + S Aminomethyldihydrolipoylprotein in the cytosol. Glycine-cleavage complex (EC 1.4.4.2), no gene assigned.
Subsystem: Glycine, serine and threonine metabolism

- 5,6,7,8-Tetrahydrofolate + S Aminomethyldihydrolipoylprotein → 5,10-Methylenetetrahydrofolate + Ammonium + Dihydrolipolprotein in the cytosol. Glycine cleavage complex (EC 2.1.2.10), no gene assigned.
Subsystem: One carbon pool by folate

- ATP + L-Glutamate + Ammonium → ADP + L-Glutamine + H+ + Phosphate in the cytosol. Glutamine synthetase (EC 6.3.1.2), encoded by glnA.
- 2-Oxoglutarate + L-Glutamine + H+ + NADPH → 2 L-Glutamate + NADP+ in the cytosol. Glutamate synthase (NADPH) (EC 1.4.1.13), encoded by gltB and G6O73_RS10130.
Subsystem: Glutamate metabolism

- 3 H2O + Beta-1,3/1,4-glucan (Barley, n=4, Glc beta1->3,4 Glc) → 4 D-Glucose in the cytosol. Glucan hydrolysis by beta-1,4- and beta-1,3 glucosidase, encoded by G6O73_RS11855.
- 5 H2O + Beta-1,3/1,4-glucan (Barley, n=6, Glc beta1->3,4 Glc) → 6 D-Glucose in the cytosol. Glucan hydrolysis by beta-1,4- and beta-1,3 glucosidase, encoded by G6O73_RS11855.
Subsystem: Glucan Metabolism

- ATP + (R)-Glycerate → 3-Phospho-D-glycerate + ADP + H+ in the cytosol. Glycerate kinase (EC 2.7.1.31), encoded by G6O73_RS06620.
Subsystem: Glyoxylate Metabolism

- Glycolate + O2 → Glyoxylate + Hydrogen peroxide in the cytosol. Glycolate oxidase (EC 1.1.3.15), no gene assigned.
Subsystem: Glyoxylate and dicarboxylate metabolism

- (R)-S-Lactoylglutathione ⇌ Reduced glutathione + Methylglyoxal in the cytosol. Glyoxalase I; Ni-dependent (EC 4.4.1.5), no gene assigned.
Subsystem: Calvin cycle/Pentose phosphate pathway

- 2 Reduced glutathione + Hydrogen peroxide → Oxidized glutathione + 2 H2O in the cytosol. Glutathione peridoxase (EC 1.11.1.9), encoded by G6O73_RS00390.
Subsystem: Glutathione metabolism

- Myo-Inositol + NAD+ → H+ + NADH + 2-Inosose in the cytosol. Inositol 2-dehydrogenase (EC 1.1.1.18), encoded by G6O73_RS11695 or G6O73_RS04170.
Subsystem: Central Metabolism

- H2O + Laminaribiose → 2 D-Glucose in the cytosol. Laminaribiase, encoded by G6O73_RS11855.
Subsystem: Laminarine Metabolism

- 2-C-methyl-D-erythritol 2,4-cyclodiphosphate + H+ → 1-hydroxy-2-methyl-2-(E)-butenyl 4-diphosphate + H2O in the cytosol. 2C-methyl-D-erythritol 2,4 cyclodiphosphate dehydratase, no gene assigned.
Subsystem: Polyprenyl Metabolism

- D-Glucose 6-phosphate → 1D-myo-Inositol 1-phosphate in the cytosol. Myo Inositol 1 phosphate synthase (EC 5.5.1.4), no gene assigned.
Subsystem: Inositol phosphate metabolism

- ATP + Deamino-NAD+ + L-Glutamine + H2O → AMP + L-Glutamate + H+ + NAD+ + Diphosphate in the cytosol. Nicotinate-mononucleotide adenylyltransferase (EC 6.3.5.1), encoded by larE.
Subsystem: NAD Metabolism

- H+ + Nicotinate + 5-Phospho-alpha-D-ribose 1-diphosphate → Nicotinate D-ribonucleotide + Diphosphate in the cytosol. NAPRTase (EC 2.4.2.11), encoded by G6O73_RS07500.
Subsystem: Nicotinate and nicotinamide metabolism

- ATP + H2O → ADP + H+ + Phosphate in the cytosol. Nucleoside-triphosphatase (ATP) (EC 3.6.4.9), encoded by ftsH or dnaK or rsgA.
- ATP + H2O → ADP + H+ + Phosphate in the cytosol. ATP maintenance requirement (EC 3.6.1.15, 3.6.1.3, 3.6.1.5), spontaneous (no gene).
Subsystem: Biomass and maintenance functions

- H2 + O2 + Phenylacetyl-CoA → 1,2-Dihydroxy-1,2-dihydrophenylacetyl-CoA in the cytosol. Phenylacetyl-CoA oxygenase/reductase, no gene assigned.
Subsystem: Phenylalanine metabolism

- ATP + Bicarbonate + Propanoyl-CoA → ADP + H+ + (S)-Methylmalonyl-CoA + Phosphate in the cytosol. Propionyl-CoA carboxylase (EC 6.4.1.3), no gene assigned.
Subsystem: Propanoate metabolism

- ATP + Diphosphate → ADP + Inorganic triphosphate in the cytosol. Polyphosphate kinase, encoded by G6O73_RS06335 or G6O73_RS06070.
- ATP + Phosphate → ADP + Diphosphate in the cytosol. Polyphosphate kinase, encoded by G6O73_RS06335.
Subsystem: Respiration

- D-4'-Phosphopantothenate + CTP + L-Cysteine → N-((R)-4-Phosphopantothenoyl)-L-cysteine + CDP + H+ + Phosphate in the cytosol. Phosphopantothenate-cysteine ligase (EC 6.3.2.5), encoded by WP_083478570.1.
Subsystem: Vitamins and Cofactor Biosynthesis

- 2 Hydrogen peroxide + Pyridoxamine → 2 H2O + Ammonium + 0.5 O2 + Pyridoxal in the cytosol. Pyridoxal oxidase (EC 1.4.3.5), no gene assigned.
Subsystem: Pyridoxine Metabolism

- H2O + Raffinose → D-Fructose + Melibiose in the cytosol. Raffinose hydrolyzing enzyme (EC 3.2.1.26), encoded by G6O73_RS04945 or G6O73_RS06690.
Subsystem: Raffinose Metabolism

- H2O + Raffinose → D-Fructose + Melibiose in the periplasm. Raffinose hydrolase (EC 3.2.1.26), encoded by G6O73_RS04945.
Subsystem: Alternate Carbon source

- ATP + D-Ribulose → ADP + H+ + D-Ribulose 5-phosphate in the cytosol. RBK Dr (EC 2.7.1.16, 2.7.1.47), no gene assigned.
Subsystem: Pentose and glucuronate interconversions

- H+ [extracellular space] + D-Sorbitol [extracellular space] → H+ [cytosol] + D-Sorbitol [cytosol]. D sorbitol transport in via proton symport, encoded by G6O73_RS12140.
Subsystem: Secondary transporters

- Pyruvate + L-Serine ⇌ L-Alanine + Hydroxypyruvate in the cytosol. Serine-pyruvate aminotransferase (EC 2.6.1.51), no gene assigned.
Subsystem: Alanine, aspartate and glutamate metabolism

- H+ + NADPH + Succinyl-CoA ⇌ CoA + NADP+ + Succinic semialdehyde in the cytosol. Succinyl-coA reductase (NADPH) (EC 1.2.1.76), no gene assigned.
Subsystem: Oxidoreduction of electron transfer metabolites

- Succinate [cytosol] + Fumarate [extracellular space] ⇌ Fumarate [cytosol] + Succinate [extracellular space]. Succinate:fumarate antiporter, no gene assigned.
Subsystem: FUM transport

- DTDP-L-rhamnose + NADP+ ⇌ DTDP-4-dehydro-6-deoxy-L-mannose + H+ + NADPH in the cytosol. DTDP-4-dehydrorhamnose reductase (EC 1.1.1.133), encoded by rfbD.
Subsystem: Lipopolysaccharide biosynthesis

- L-Allo-threonine → Acetaldehyde + Glycine in the cytosol. L-allo-Threonine Aldolase (EC 4.1.2.5), encoded by glyA.
- L-Threonine → Acetaldehyde + Glycine in the cytosol. Threonine aldolase (EC 4.1.2.5), encoded by glyA.
Subsystem: Glycine, serine, alanine, and threonine metabolism

- 2-Oxoglutarate + L-Tryptophan ⇌ L-Glutamate + Indolepyruvate in the cytosol. Tryptophan transaminase (EC 2.6.1.27), encoded by G6O73_RS06410 or G6O73_RS01815.
Subsystem: Tryptophan metabolism

- 2 Reduced glutathione + Thiosulfate ⇌ Oxidized glutathione + Hydrogen sulfide + Sulfite in the cytosol. Thiosulfate Reductase (EC 2.8.1.3), no gene assigned.
Subsystem: Sulfur metabolism

- H2O + UDP-N-acetyl-D-glucosamine → N-Acetyl-D-mannosamine + H+ + UDP in the cytosol. UDP-N-acetyl-D-glucosamine 2-epimerase (Hydrolysis) (EC 5.1.3.7), encoded by wecB.
Subsystem: Aminosugar metabolism

- 2 H2O + Xylotriose ⇌ 3 D-Xylose in the cytosol. Exo-xylosidase, encoded by G6O73_RS11855.
- H2O + Xylobiose ⇌ 2 D-Xylose in the cytosol. Exo-xylosidase, encoded by G6O73_RS11855.
Subsystem: Xylan Metabolism